A KEGG organism pathway
Organism: Pseudoduganella albidiflava (Prokaryotes > Bacteria > Betaproteobacteria > Pseudoduganella)
The steps and any description are KEGG's general ones. This genome's genes are matched to them by orthology.
Only part of this genome's gene assignments is listed here.

[Reaction sequence 1]
1. L-Tyrosine <=> 3-(4-Hydroxyphenyl)pyruvate. L-Tyrosine + 2-Oxoglutarate <=> 3-(4-Hydroxyphenyl)pyruvate + L-Glutamate (R00734, EC 2.6.1.1, 2.6.1.57, 2.6.1.9). Catalysed by aspartate aminotransferase: EYF70_15935; histidinol-phosphate aminotransferase: EYF70_13015, EYF70_21380, EYF70_29870; aromatic-amino-acid transaminase: EYF70_06195.
2. 3-(4-Hydroxyphenyl)pyruvate => Homogentisate. 3-(4-Hydroxyphenyl)pyruvate + Oxygen <=> Homogentisate + CO2 (R02521, EC 1.13.11.27). Catalysed by 4-hydroxyphenylpyruvate dioxygenase: hppD (EYF70_27160).
3. Homogentisate => 4-Maleylacetoacetate. Homogentisate + Oxygen <=> 4-Maleylacetoacetate (R02519, EC 1.13.11.5). Catalysed by homogentisate 1,2-dioxygenase: EYF70_17420.
4. 4-Maleylacetoacetate <=> 4-Fumarylacetoacetate (R03181, EC 5.2.1.2). Catalysed by maleylacetoacetate isomerase: maiA (EYF70_06380).
5. 4-Fumarylacetoacetate => Acetoacetate + Fumarate. Acetoacetate + Fumarate <=> 4-Fumarylacetoacetate + H2O (R01364, EC 3.7.1.2). Catalysed by fumarylacetoacetase: fahA (EYF70_17425).

[Further reactions]
- Tyramine => 4-Hydroxyphenylacetaldehyde. Tyramine + H2O + Oxygen <=> 4-Hydroxyphenylacetaldehyde + Ammonia + Hydrogen peroxide (R02382, EC 1.4.3.4). Catalysed by monoamine oxidase: EYF70_25565.
- 4-Hydroxyphenylacetate => 3,4-Dihydroxyphenylacetate. 4-Hydroxyphenylacetate + Oxygen + NADH + H+ <=> 3,4-Dihydroxyphenylacetate + NAD+ + H2O (R02698, EC 1.14.14.9). Catalysed by flavin reductase (NADH): EYF70_08035.
- Succinate semialdehyde => Succinate. Succinate semialdehyde + NAD+ + H2O <=> Succinate + NADH + H+ (R00713, EC 1.2.1.16). Catalysed by succinate-semialdehyde dehydrogenase / glutarate-semialdehyde dehydrogenase: EYF70_08255.
- Succinate semialdehyde => Succinate. Succinate semialdehyde + NADP+ + H2O <=> Succinate + NADPH + H+ (R00714, EC 1.2.1.16, 1.2.1.79). Catalysed by succinate-semialdehyde dehydrogenase / glutarate-semialdehyde dehydrogenase: EYF70_08255.
- Dopamine => 3,4-Dihydroxyphenylacetaldehyde. Dopamine + H2O + Oxygen <=> 3,4-Dihydroxyphenylacetaldehyde + Ammonia + Hydrogen peroxide (R04300, EC 1.4.3.4). Catalysed by monoamine oxidase: EYF70_25565.
- 3-Methoxytyramine => 3-Methoxy-4-hydroxyphenylacetaldehyde. 3-Methoxytyramine + H2O + Oxygen <=> 3-Methoxy-4-hydroxyphenylacetaldehyde + Hydrogen peroxide + Ammonia (R04890, EC 1.4.3.4). Catalysed by monoamine oxidase: EYF70_25565.
- L-Noradrenaline => 3,4-Dihydroxymandelaldehyde. L-Noradrenaline + H2O + Oxygen <=> 3,4-Dihydroxymandelaldehyde + Ammonia + Hydrogen peroxide (R02532, EC 1.4.3.4). Catalysed by monoamine oxidase: EYF70_25565.
- L-Normetanephrine => 3-Methoxy-4-hydroxyphenylglycolaldehyde. L-Normetanephrine + H2O + Oxygen <=> 3-Methoxy-4-hydroxyphenylglycolaldehyde + Ammonia + Hydrogen peroxide (R04893, EC 1.4.3.4). Catalysed by monoamine oxidase: EYF70_25565.
- L-Adrenaline => 3,4-Dihydroxymandelaldehyde. L-Adrenaline + H2O + Oxygen <=> 3,4-Dihydroxymandelaldehyde + Methylamine + Hydrogen peroxide (R02919, EC 1.4.3.4). Catalysed by monoamine oxidase: EYF70_25565.
- L-Metanephrine => 3-Methoxy-4-hydroxyphenylglycolaldehyde. L-Metanephrine + H2O + Oxygen <=> 3-Methoxy-4-hydroxyphenylglycolaldehyde + Hydrogen peroxide + Methylamine (R04894, EC 1.4.3.4). Catalysed by monoamine oxidase: EYF70_25565.
- 3-Hydroxyphenylacetate => 3,4-Dihydroxyphenylacetate. 3-Hydroxyphenylacetate + Oxygen + NADH + H+ <=> 3,4-Dihydroxyphenylacetate + NAD+ + H2O (R03299, EC 1.14.14.9). Catalysed by flavin reductase (NADH): EYF70_08035.

Name of this pathway: Tyrosine metabolism - Pseudoduganella albidiflava
KEGG pathway mali00350
Class: Metabolism > Amino acid metabolism

[Modules complete in this genome]
- Tyrosine degradation, tyrosine => homogentisate (M00044)
